Organism: Cucumis sativus
Source: MapMan bin assignment (MapMan store resource 536)

Genes assigned to this bin (1):
- csav3_2g017830

MapMan bin: Protein homeostasis > ubiquitin-proteasome system > ubiquitin-fold protein deconjugation > ubiquitin deconjugation > UBP deubiquitinase activities > deubiquitinase (UBP27)
Identifier: 19.2.3.1.1.12
Parent bin: Protein homeostasis > ubiquitin-proteasome system > ubiquitin-fold protein deconjugation > ubiquitin deconjugation > UBP deubiquitinase activities
